Organism: Nipponia nippon. Proteins placed by automatic annotation (unreviewed entries).

Sub-pathway: acetoacetate and fumarate from L-phenylalanine
Step 1 of 6: phenylalanine 4-monooxygenase (EC 1.14.16.1). Genes: Y956_15188 (A0A091V3G6)
  (6R)-L-erythro-5,6,7,8-tetrahydrobiopterin + L-phenylalanine + O2 = (4aS,6R)-4a-hydroxy-L-erythro-5,6,7,8-tetrahydrobiopterin + L-tyrosine [RHEA:20273]
Step 2 of 6: tyrosine transaminase (EC 2.6.1.5); aromatic-amino-acid transaminase (EC 2.6.1.57). Genes: Y956_10934 (A0A091URI9)
  L-tyrosine + 2-oxoglutarate = 3-(4-hydroxyphenyl)pyruvate + L-glutamate [RHEA:15093]
Step 4 of 6: homogentisate 1,2-dioxygenase (EC 1.13.11.5). Genes: Y956_11536 (A0A091USS0)
  homogentisate + O2 = 4-maleylacetoacetate + H(+) [RHEA:15449]
Step 5 of 6: maleylacetoacetate isomerase (EC 5.2.1.2); glutathione transferase (EC 2.5.1.18). Genes: Y956_12066 (A0A091W053)
  4-maleylacetoacetate = 4-fumarylacetoacetate [RHEA:14817]
  RX + glutathione = an S-substituted glutathione + a halide anion + H(+) [RHEA:16437]
Step 6 of 6: fumarylacetoacetase (EC 3.7.1.2). Genes: Y956_09753 (A0A091VGZ0)
  4-fumarylacetoacetate + H2O = acetoacetate + fumarate + H(+) [RHEA:10244]

Pathway: L-phenylalanine degradation (amino-acid degradation) in Nipponia nippon.
